Path2Models BMID000000141621: Pyrimidine metabolism
Organism: Pyrobaculum arsenaticum (strain DSM 13514 / JCM 11321)
51 reactions and 70 genes.
The model assigns no subsystems; reactions are grouped by the KEGG pathway of their KEGG reaction, so a group may be only a fragment of its pathway. Arrows are two-way because the pipeline did not curate directions.

1. ATP:UMP phosphotransferase (MNXR56029_i), EC 2.7.4.14, 2.7.4.22, 2.7.4.25, 2.7.4.4
   UDP + ADP <=> ATP + UMP(2-)  (intracellular)
   Genes: pyrH [Pars_1665] or cmk [Pars_1364] or MetaCyc_GHGQ_181_MONOMER or MetaCyc_GHGQ_1685_MONOMER or MetaCyc_GHGQ_1380_MONOMER

2. UMP:diphosphate phospho-alpha-D-ribosyltransferase (MNXR56037_i), EC 2.4.2.9
   uracil + 5-phosphoribosyl diphosphate <=> diphosphate(3-) + UMP(2-)  (intracellular)
   Genes: upp [Pars_2128] or MetaCyc_GHGQ_2163_MONOMER

3. Orotidine-5'-phosphate:diphosphate phospho-alpha-D-ribosyl-transferase (MNXR55810_i), EC 2.4.2.10
   orotate + 5-phosphoribosyl diphosphate <=> diphosphate(3-) + orotidine 5'-phosphate(3-)  (intracellular)
   Genes: pyrE [Pars_1693] or MetaCyc_GHGQ_1713_MONOMER

4. orotidine-5'-phosphate carboxy-lyase (UMP-forming) (MNXR3967_i), EC 4.1.1.23
   H(+) + orotidine 5'-phosphate(3-) <=> CO(2) + UMP(2-)  (intracellular)
   Genes: PARS_RS00135 [Pars_0027] or MetaCyc_GHGQ_27_MONOMER or MetaCyc_GHGQ_1855_MONOMER

5. Uridine 5'-monophosphate phosphohydrolase (MNXR3875_i), EC 3.1.3.1, 3.1.3.2, 3.1.3.25, 3.1.3.31, 3.1.3.5, 3.1.4.16
   H2O + UMP(2-) <=> uridine + phosphate  (intracellular)
   Genes: surE [Pars_0988] or surE [Pars_1952]

6. Uridine:phosphate alpha-D-ribosyltransferase (MNXR4548_i), EC 2.4.2.2, 2.4.2.3
   uridine + phosphate <=> uracil + alpha-D-ribose 1-phosphate(2-)  (intracellular)
   Genes: udp [Pars_1597] or MetaCyc_GHGQ_1615_MONOMER

7. deoxyuridine:orthophosphate 2-deoxy-D-ribosyltransferase (MNXR1813_i), EC 2.4.2.1, 2.4.2.2, 2.4.2.23, 2.4.2.4
   2'-deoxyuridine + phosphate <=> uracil + 2-deoxy-alpha-D-ribose 1-phosphate(2-)  (intracellular)

8. thymidine:phosphate deoxy-alpha-D-ribosyltransferase (MNXR5093_i), EC 2.4.2.2, 2.4.2.4
   thymidine + phosphate <=> thymine + 2-deoxy-alpha-D-ribose 1-phosphate(2-)  (intracellular)

9. uracil hydro-lyase (adding D-ribose 5-phosphate;pseudouridine-5'-phosphate-forming) (MNXR56054_i), EC 3.2.-.-, 4.2.1.70
   H2O + pseudouridine 5'-phosphate(2-) <=> uracil + D-ribose 5-phosphate  (intracellular)
   Genes: MetaCyc_GHGQ_1795_MONOMER or MetaCyc_GHGQ_90_MONOMER or MetaCyc_GHGQ_234_MONOMER or MetaCyc_GHGQ_1704_MONOMER

10. Cytosine aminohydrolase (MNXR1306_i), EC 3.5.4.1
   H(+) + H2O + cytosine <=> NH4(+) + uracil  (intracellular)

11. CTP aminohydrolase (MNXR1476_i), EC 3.5.4.13
   H(+) + H2O + CTP(3-) <=> UTP (3-) + NH4(+)  (intracellular)
   Genes: dcd [Pars_2075]

12. UTP:ammonia ligase (ADP-forming) (MNXR1317_i), EC 6.3.4.2
   2 H(+) + CTP(3-) + ADP + phosphate <=> UTP (3-) + NH4(+) + ATP  (intracellular)
   Genes: PARS_RS09895 [Pars_1955]

13. Cytidine aminohydrolase (MNXR1374_i), EC 3.5.4.5
   H(+) + H2O + cytidine <=> NH4(+) + uridine  (intracellular)
   Genes: PARS_RS00230 [Pars_0045] or MetaCyc_GHGQ_45_MONOMER

14. dCTP aminohydrolase (MNXR1475_i), EC 3.5.4.13, 3.5.4.14
   H(+) + H2O + dCTP(3-) <=> NH4(+) + dUTP(3-)  (intracellular)
   Genes: dcd [Pars_2075] or MetaCyc_GHGQ_2107_MONOMER

15. ATP:dUDP phosphotransferase (MNXR55763_i), EC 2.7.4.6
   H(+) + ATP + dUDP <=> dUTP(3-) + ADP  (intracellular)
   Genes: PARS_RS03300 [Pars_0653] or MetaCyc_GHGQ_657_MONOMER

16. dUTP nucleotidohydrolase (MNXR1816_i), EC 3.6.1.19, 3.6.1.23
   H2O + dUTP(3-) <=> H(+) + diphosphate(3-) + dUMP  (intracellular)
   Genes: PARS_RS07900 [Pars_1568] or MetaCyc_GHGQ_2107_MONOMER

17. 5,10-methylenetetrahydrofolate,NADPH:dUMP C-methyltransferase (MNXR16754_i), EC 2.1.1.148
   H(+) + (6R)-5,10-methylenetetrahydrofolate + dUMP + NADPH <=> dTMP + NADP(+) + (6S)-5,6,7,8-tetrahydrofolate  (intracellular)
   Genes: PARS_RS03585 [Pars_0709] or MetaCyc_GHGQ_715_MONOMER

18. 5,10-Methylenetetrahydrofolate:dUMP C-methyltransferase (MNXR5095_i), EC 2.1.1.45
   (6R)-5,10-methylenetetrahydrofolate + dUMP <=> dTMP + dihydrofolate(2-)  (intracellular)
   Genes: PARS_RS03775 [Pars_0748]

19. ATP:dTMP phosphotransferase (MNXR55303_i), EC 2.7.4.12, 2.7.4.9
   dTDP + ADP <=> dTMP + ATP  (intracellular)
   Genes: tmk [Pars_0156] or MetaCyc_GHGQ_157_MONOMER

20. Thymidylate 5'-phosphohydrolase (MNXR3878_i), EC 3.1.3.35, 3.1.3.5
   H2O + dTMP <=> thymidine + phosphate  (intracellular)
   Genes: surE [Pars_0988] or surE [Pars_1952]

21. ATP:thymidine 5'-phosphotransferase (MNXR5091_i), EC 2.7.1.21
   H(+) + dTMP + ADP <=> ATP + thymidine  (intracellular)
   Genes: PARS_RS07185 [Pars_1427] or MetaCyc_GHGQ_1442_MONOMER

22. NADPH:oxidized-thioredoxin oxidoreductase (MNXR5117_i), EC 1.6.4.5, 1.8.1.9
   H(+) + thioredoxin disulfide + NADPH <=> thioredoxin + NADP(+)  (intracellular)
   Genes: PARS_RS02835 [Pars_0559] or PARS_RS03920 [Pars_0776] or MetaCyc_GHGQ_784_MONOMER

23. 3-hydroxypropionate:NADP+ oxidoreductase (MNXR8993_i), EC 1.1.1.-, 1.1.1.298
   H(+) + 3-oxopropanoate + NADPH <=> NADP(+) + 3-hydroxypropanoate  (intracellular)
   Genes: MetaCyc_GHGQ_2242_MONOMER

24. 2'-Deoxyuridine 5'-diphosphate:oxidized-thioredoxin 2'-oxidoreductase (MNXR55892_i), EC 1.17.4.1
   thioredoxin + UDP <=> thioredoxin disulfide + H2O + dUDP  (intracellular)
   Genes: PARS_RS08430 [Pars_1670] or MetaCyc_GHGQ_1690_MONOMER

25. ATP:dUMP phosphotransferase (MNXR56041_i), EC 2.7.4.14, 2.7.4.22, 2.7.4.25, 2.7.4.4, 2.7.4.9, 2.7.4.-
   dUDP + ADP <=> dUMP + ATP  (intracellular)
   Genes: tmk [Pars_0156]

26. ATP:deoxyuridine 5'-phosphotransferase (MNXR1812_i), EC 2.7.1.21, 2.7.1.76
   H(+) + dUMP + ADP <=> ATP + 2'-deoxyuridine  (intracellular)
   Genes: PARS_RS07185 [Pars_1427] or MetaCyc_GHGQ_1442_MONOMER

27. Deoxycytidine aminohydrolase (MNXR1478_i), EC 3.5.4.14, 3.5.4.5
   H(+) + H2O + 2'-deoxycytidine <=> NH4(+) + 2'-deoxyuridine  (intracellular)
   Genes: PARS_RS00230 [Pars_0045]

28. 2'-Deoxycytidine diphosphate:oxidized-thioredoxin 2'-oxidoreductase (MNXR55890_i), EC 1.17.4.1
   thioredoxin + CDP <=> thioredoxin disulfide + H2O + dCDP  (intracellular)
   Genes: PARS_RS08430 [Pars_1670]

29. ATP:dCDP phosphotransferase (MNXR55764_i), EC 2.7.4.6
   H(+) + ATP + dCDP <=> dCTP(3-) + ADP  (intracellular)
   Genes: PARS_RS03300 [Pars_0653] or MetaCyc_GHGQ_657_MONOMER

30. Deoxycytidine triphosphate:DNA deoxynucleotidyltransferase (DNA-directed) (MNXR14584_i), EC 2.7.7.7
   diphosphate(3-) + DNA <=> dCTP(3-) + DNA  (intracellular)
   Genes: PARS_RS04040 [Pars_0798] or PARS_RS09510 [Pars_1884] or PARS_RS09695 [Pars_1917]

31. deoxythymidine triphosphate:DNA deoxynucleotidyltransferase (DNA-directed) (MNXR14585_i), EC 2.7.7.7
   diphosphate(3-) + DNA <=> dTTP(3-) + DNA  (intracellular)
   Genes: PARS_RS04040 [Pars_0798] or PARS_RS09510 [Pars_1884] or PARS_RS09695 [Pars_1917]

32. ATP:dTDP phosphotransferase (MNXR55761_i), EC 2.7.4.6
   H(+) + dTDP + ATP <=> dTTP(3-) + ADP  (intracellular)
   Genes: PARS_RS03300 [Pars_0653] or MetaCyc_GHGQ_657_MONOMER

33. ATP:dCMP phosphotransferase (MNXR55188_i), EC 2.7.4.14, 2.7.4.25, 2.7.4.-
   dCDP + ADP <=> dCMP(2-) + ATP  (intracellular)
   Genes: cmk [Pars_1364] or MetaCyc_GHGQ_1380_MONOMER

34. 2'-Deoxycytidine 5'-monophosphate phosphohydrolase (MNXR3876_i), EC 3.1.3.-, 3.1.3.5
   H2O + dCMP(2-) <=> 2'-deoxycytidine + phosphate  (intracellular)
   Genes: surE [Pars_0988] or surE [Pars_1952]

35. dCDP nucleotidohydrolase (MNXR55753_i), EC 3.6.1.12, 3.6.1.15, 3.6.1.19, 3.6.1.6, 3.6.1.9
   H2O + dCDP <=> H(+) + dCMP(2-) + phosphate  (intracellular)
   Genes: cmk [Pars_1364]

36. UTP:RNA uridylyltransferase (MNXR59158_i), EC 2.7.7.48, 2.7.7.52, 2.7.7.6
   diphosphate(3-) + A 3'-phosphopolynucleotide <=> UTP (3-) + A 3'-phosphopolynucleotide  (intracellular)
   Genes: PARS_RS08610 [Pars_1703] or PARS_RS08830 [Pars_1749] or PARS_RS09220 [Pars_1825] or PARS_RS10405 [Pars_2053] or spt4 [Pars_2230] or PARS_RS11315 [Pars_2231] or PARS_RS11755 [Pars_2320] or PARS_RS11760 [Pars_2321] or rpoA1 [Pars_2322] or rpoA2 [Pars_2323] or PARS_RS11790 [Pars_2327] or PARS_RS11810 [Pars_2331] or PARS_RS09040 [Pars_1789] or PARS_RS09330 [Pars_1847]

37. CTP:RNA cytidylyltransferase (DNA-directed) (MNXR59157_i), EC 2.7.7.48, 2.7.7.6
   A 3'-phosphopolynucleotide + CTP(3-) <=> diphosphate(3-) + A 3'-phosphopolynucleotide  (intracellular)
   Genes: PARS_RS08610 [Pars_1703] or PARS_RS08830 [Pars_1749] or PARS_RS09220 [Pars_1825] or PARS_RS10405 [Pars_2053] or spt4 [Pars_2230] or PARS_RS11315 [Pars_2231] or PARS_RS11755 [Pars_2320] or PARS_RS11760 [Pars_2321] or rpoA1 [Pars_2322] or rpoA2 [Pars_2323] or PARS_RS11790 [Pars_2327] or PARS_RS11810 [Pars_2331] or PARS_RS09040 [Pars_1789] or PARS_RS09330 [Pars_1847]

38. Uridine triphosphate pyrophosphohydrolase (MNXR3903_i), EC 3.1.3.31, 3.1.4.1, 3.6.1.19, 3.6.1.23, 3.6.1.8, 3.6.1.9
   H(+) + diphosphate(3-) + UMP(2-) <=> UTP (3-) + H2O  (intracellular)
   Genes: PARS_RS07900 [Pars_1568]

39. ATP:UDP phosphotransferase (MNXR55759_i), EC 2.7.4.6
   H(+) + UDP + ATP <=> UTP (3-) + ADP  (intracellular)
   Genes: PARS_RS03300 [Pars_0653]

40. UTP:L-glutamine amido-ligase (ADP-forming) (MNXR32700_i), EC 6.3.4.2
   2 H(+) + CTP(3-) + ADP + L-glutamate + phosphate <=> UTP (3-) + H2O + ATP + L-glutamine zwitterion  (intracellular)
   Genes: PARS_RS09895 [Pars_1955] or MetaCyc_GHGQ_1983_MONOMER

41. hydrogen-carbonate:L-glutamine amido-ligase (ADP-forming, carbamate-phosphorylating) (MNXR33037_i), EC 6.3.5.5
   H2O + 2 ATP + L-glutamine zwitterion + bicarbonate <=> 2 H(+) + carbamoyl phosphate(2-) + 2 ADP + L-glutamate + phosphate  (intracellular)
   Genes: carA [Pars_0143] or carB [Pars_0144] or MetaCyc_GHGQ_144_MONOMER or MetaCyc_GHGQ_145_MONOMER

42. carbamoyl-phosphate:L-aspartate carbamoyltransferase (MNXR856_i), EC 2.1.3.2
   H(+) + N-carbamoyl-L-aspartate(2-) + phosphate <=> carbamoyl phosphate(2-) + L-aspartate(1-)  (intracellular)
   Genes: pyrB [Pars_0028] or pyrI [Pars_1694] or MetaCyc_GHGQ_28_MONOMER or MetaCyc_GHGQ_1714_MONOMER

43. GTP:uridine 5'-phosphotransferase (MNXR56043_i), EC 2.7.1.48
   H(+) + uridine + GTP <=> H(+) + GDP(2-) + UMP(2-)  (intracellular)

44. GTP:cytidine 5'-phosphotransferase (MNXR55181_i), EC 2.7.1.-, 2.7.1.48
   H(+) + cytidine + GTP <=> H(+) + GDP(2-) + CMP  (intracellular)

45. (S)-dihydroorotate:fumarate oxidoreductase (MNXR9364_i), EC 1.3.98.1
   orotate + succinate(2-) <=> (S)-dihydroorotate + fumarate(2-)  (intracellular)
   Genes: PARS_RS08540 [Pars_1692] or MetaCyc_GHGQ_1712_MONOMER

46. (S)-dihydroorotate amidohydrolase (MNXR1576_i), EC 3.5.2.3
   H2O + (S)-dihydroorotate <=> H(+) + N-carbamoyl-L-aspartate(2-)  (intracellular)
   Genes: PARS_RS10890 [Pars_2147] or MetaCyc_GHGQ_2182_MONOMER

47. (S)-dihydroorotate:quinone oxidoreductase (MNXR59294_i), EC 1.3.5.2
   orotate + a quinol <=> a quinone + (S)-dihydroorotate  (intracellular)
   Genes: PARS_RS08540 [Pars_1692]

48. (S)-dihydroorotate:NAD+ oxidoreductase (MNXR5700_i), EC 1.3.1.14, 1.3.3.2, 1.3.99.11
   H(+) + NADH(2-) + orotate <=> (S)-dihydroorotate + NAD(+)  (intracellular)
   Genes: PARS_RS08540 [Pars_1692] or MetaCyc_GHGQ_1712_MONOMER

49. ATP:CDP phosphotransferase (MNXR55760_i), EC 2.7.4.3, 2.7.4.6
   H(+) + CDP + ATP <=> CTP(3-) + ADP  (intracellular)
   Genes: PARS_RS03300 [Pars_0653] or MetaCyc_GHGQ_657_MONOMER

50. ATP:CMP phosphotransferase (MNXR55182_i), EC 2.7.4.14, 2.7.4.25, 2.7.4.3
   CDP + ADP <=> ATP + CMP  (intracellular)
   Genes: cmk [Pars_1364] or MetaCyc_GHGQ_1380_MONOMER

51. Cytidine-5'-monophosphate phosphohydrolase (MNXR3877_i), EC 3.1.3.1, 3.1.3.2, 3.1.3.5
   H2O + CMP <=> cytidine + phosphate  (intracellular)
   Genes: surE [Pars_0988] or surE [Pars_1952]

Genes: PARS_RS08430, MetaCyc_GHGQ_1690_MONOMER, pyrH, cmk, MetaCyc_GHGQ_181_MONOMER, MetaCyc_GHGQ_1685_MONOMER, MetaCyc_GHGQ_1380_MONOMER, PARS_RS03585, MetaCyc_GHGQ_715_MONOMER, carA, carB, MetaCyc_GHGQ_144_MONOMER, MetaCyc_GHGQ_145_MONOMER, pyrB, pyrI, MetaCyc_GHGQ_28_MONOMER, MetaCyc_GHGQ_1714_MONOMER, PARS_RS10890, MetaCyc_GHGQ_2182_MONOMER, PARS_RS08540, MetaCyc_GHGQ_1712_MONOMER, pyrE, MetaCyc_GHGQ_1713_MONOMER, PARS_RS08610, PARS_RS08830, PARS_RS09220, PARS_RS10405, spt4, PARS_RS11315, PARS_RS11755, PARS_RS11760, rpoA1, rpoA2, PARS_RS11790, PARS_RS11810, PARS_RS09040, PARS_RS09330, PARS_RS03300, dcd, PARS_RS09895, MetaCyc_GHGQ_1983_MONOMER, upp, MetaCyc_GHGQ_2163_MONOMER, surE, udp, MetaCyc_GHGQ_1615_MONOMER, MetaCyc_GHGQ_657_MONOMER, PARS_RS00230, MetaCyc_GHGQ_45_MONOMER, PARS_RS02835, PARS_RS03920, MetaCyc_GHGQ_784_MONOMER, MetaCyc_GHGQ_2107_MONOMER, PARS_RS04040, PARS_RS09510, PARS_RS09695, tmk, PARS_RS07185, MetaCyc_GHGQ_1442_MONOMER, PARS_RS03775, MetaCyc_GHGQ_157_MONOMER, PARS_RS00135, MetaCyc_GHGQ_27_MONOMER, MetaCyc_GHGQ_1855_MONOMER, PARS_RS07900, MetaCyc_GHGQ_1795_MONOMER, MetaCyc_GHGQ_90_MONOMER, MetaCyc_GHGQ_234_MONOMER, MetaCyc_GHGQ_1704_MONOMER, MetaCyc_GHGQ_2242_MONOMER